One subsystem of EMBL GEMs Mycoplasma crocodyli MP145, a genome-scale metabolic model of Mycoplasma crocodyli MP145: 4 reactions and 1 gene.
The model file names no subsystems; reactions are grouped by the subsystem or pathway that their identifiers have in BiGG, VMH, KEGG or MetaCyc, so a group may be only a fragment of its pathway.

1. Methylglyoxal synthase, EC 4.2.3.3
   Dihydroxyacetone phosphate => Methylglyoxal + Phosphate  (cytosol)
   Genes: none (spontaneous)

2. D-Lactaldehyde:NAD+ 1-oxidoreductase, EC 1.1.1.79
   H+ + Methylglyoxal + NADH => D-Lactaldehyde + NAD+  (cytosol)

3. Lacaldehyde reductase (R-propane-1,2-diol forming), EC 1.1.1.77
   H+ + D-Lactaldehyde + NADH <=> (R)-Propane-1,2-diol + NAD+  (cytosol)
   Genes: WP_013054232.1

4. L-Lactaldehyde:NADP+ 1-oxidoreductase, EC 1.2.1.49
   H+ + Methylglyoxal + NADPH => L-Lactaldehyde + NADP+  (cytosol)

Subsystem: Methylglyoxal Metabolism